N(7)-methylguanine-tRNA biosynthesis in Amycolatopsis vancoresmycina DSM 44592

Class: tRNA modification. Proteins placed by automatic annotation (unreviewed entries).

Member: tRNA (guanine(46)-N(7))-methyltransferase (EC 2.1.1.33). Genes: trmB (H480_11347, R1GAR8)
  guanosine(46) in tRNA + S-adenosyl-L-methionine = N(7)-methylguanosine(46) in tRNA + S-adenosyl-L-homocysteine [RHEA:42708]
